Teichoic acid biosynthesis - Desulfovibrio legallii GTC18478
KEGG pathway dlg00552
Organism: Desulfovibrio legallii GTC18478
Derived from the reference map by orthology, which does not show that the pathway is active here.
Only part of this genome's gene assignments is listed here.
Class: Metabolism > Glycan biosynthesis and metabolism

[Reactions]
  di-trans,poly-cis-Undecaprenyl diphosphate => di-trans,poly-cis-Undecaprenyl phosphate. di-trans,poly-cis-Undecaprenyl diphosphate + H2O <=> di-trans,poly-cis-Undecaprenyl phosphate + Orthophosphate (R05627, EC 3.6.1.27). Catalysed by undecaprenyl-diphosphatase: GTC18478_18160.
